Hypericibacter-adhaerens (paromita98/RECONSTRUCTION-OF-GENOME-SCALE-METABOLIC-MODEL): 2,4,6-trichlorophenol degradation
Organism: Hypericibacter adhaerens
3 reactions.

1. 3-oxoadipate:NAD+ oxidoreductase (rxn02141_c0), EC 1.3.1.32
   H+ + NADH + Maleylacetate => NAD + 3-Oxoadipate  (cytosol)

2. 3-oxoadipate:NADP+ oxidoreductase (rxn02142_c0), EC 1.3.1.32
   H+ + NADPH + Maleylacetate => NADP + 3-Oxoadipate  (cytosol)

3. maleylacetate reductase (rxn16086_c0), EC 1.3.1.32
   H+ + NADH + 5-Methylmaleylacetate => NAD + 2-Methyl-3-oxoadipate  (cytosol)